Glycolysis/gluconeogenesis in Haemophilus influenzae 477
Subsystem of AGORA2 Haemophilus influenzae 477, a genome-scale metabolic model of Haemophilus influenzae 477, version 2.01. It holds 22 reactions and 18 genes.
Reactions are grouped by the subsystem they have in other AGORA2 strains.

- Acetate + ATP + CoA -> Acetyl-CoA + AMP + Diphosphate in the cytoplasm. Acetyl Coenzyme A Synthetase (EC 6.2.1.1), no gene assigned.
- S-Acetyldihydrolipoamide + CoA <-> Acetyl-CoA + dihydrolipoamide in the cytoplasm. pyruvate dehydrogenase (dihydrolipoamide) reversible (EC 2.3.1.12), encoded by Haemophilus_influenzae_477__.RAST.CDS.430.
- dihydrolipoamide + NAD+ -> H+ + lipoamide + NADH in the cytoplasm. pyruvate dehydrogenase (dihydrolipoamide dehydrogenase) (EC 1.8.1.4), encoded by Haemophilus_influenzae_477__.RAST.CDS.431 or Haemophilus_influenzae_477__.RAST.CDS.431.
- D-Glycerate 2-phosphate <-> H2O + Phosphoenolpyruvate in the cytoplasm. Enolase (EC 4.2.1.11), encoded by Haemophilus_influenzae_477__.RAST.CDS.790.
- ADP + H+ + Phosphoenolpyruvate -> ATP + Pyruvate in the cytoplasm. Pyruvate Kinase (EC 2.7.1.40), encoded by Haemophilus_influenzae_477__.RAST.CDS.82.
- L-lactate + NAD+ <-> H+ + NADH + Pyruvate in the cytoplasm. L-Lactate Dehydrogenase (EC 1.1.1.27), encoded by Haemophilus_influenzae_477__.RAST.CDS.1023.
- ATP + D-Fructose 1-phosphate -> ADP + D-Fructose 1,6-bisphosphate + H+ in the cytoplasm. fructose-1-phosphate kinase (EC 2.7.1.56), encoded by unknown gene and Haemophilus_influenzae_477__.RAST.CDS.1544.
- D-Fructose 1,6-bisphosphate <-> Dihydroxyacetone phosphate + Glyceraldehyde 3-phosphate in the cytoplasm. Fructose-Bisphosphate Aldolase (EC 4.1.2.13), encoded by Haemophilus_influenzae_477__.RAST.CDS.1619.
- Dihydroxyacetone phosphate <-> Glyceraldehyde 3-phosphate in the cytoplasm. Triose-Phosphate Isomerase (EC 5.3.1.1), encoded by Haemophilus_influenzae_477__.RAST.CDS.1754.
- Glyceraldehyde 3-phosphate + NAD+ + phosphate <-> 3-Phospho-D-glyceroyl phosphate + H+ + NADH in the cytoplasm. Glyceraldehyde-3-Phosphate Dehydrogenase (EC 1.2.1.12, 1.2.1.59), encoded by Haemophilus_influenzae_477__.RAST.CDS.1029.
- 3-Phospho-D-glycerate + ATP <-> 3-Phospho-D-glyceroyl phosphate + ADP in the cytoplasm. Phosphoglycerate Kinase (EC 2.7.2.3), encoded by Haemophilus_influenzae_477__.RAST.CDS.1620.
- D-Fructose 1,6-bisphosphate + H2O -> D-Fructose 6-phosphate + phosphate in the cytoplasm. Fructose-Bisphosphatase (EC 3.1.3.11), encoded by Haemophilus_influenzae_477__.RAST.CDS.1743 or Haemophilus_influenzae_477__.RAST.CDS.530.
- beta-D-glucose 6-phosphate <-> D-Fructose 6-phosphate in the cytoplasm. beta-D-Glucose 6-phosphate ketol-isomerase (EC 5.3.1.9), encoded by Haemophilus_influenzae_477__.RAST.CDS.79.
- ATP + D-Fructose 6-phosphate -> ADP + D-Fructose 1,6-bisphosphate + H+ in the cytoplasm. Phosphofructokinase (EC 2.7.1.11), encoded by Haemophilus_influenzae_477__.RAST.CDS.741.
- D-Glucose 6-phosphate <-> D-Fructose 6-phosphate in the cytoplasm. Glucose-6-Phosphate Isomerase (EC 5.3.1.9), encoded by Haemophilus_influenzae_477__.RAST.CDS.79.
- beta D-glucose <-> D-glucose in the cytoplasm. aldose 1-epimerase (glucose), reversible (EC 5.1.3.3), encoded by Haemophilus_influenzae_477__.RAST.CDS.162 or Haemophilus_influenzae_477__.RAST.CDS.902.
- ATP + D-glucose -> ADP + D-Glucose 6-phosphate + H+ in the cytoplasm. Hexokinase (D-Glucose:ATP) (EC 2.7.1.1, 2.7.1.2), no gene assigned.
- D-Glucose 6-phosphate <-> beta-D-glucose 6-phosphate in the cytoplasm. alpha-D-Glucose 6-phosphate ketol-isomerase (EC 5.3.1.9), encoded by Haemophilus_influenzae_477__.RAST.CDS.79.
- D-Glucose 1-phosphate <-> D-Glucose 6-phosphate in the cytoplasm. Phosphoglucomutase (EC 5.4.2.2, 5.4.2.5, 5.4.2.8), no gene assigned.
- ATP + D-Glucose 1-phosphate + H+ -> ADP alpha-D-glucoside(2-) + Diphosphate in the cytoplasm. glucose-1-phosphate adenylyltransferase (EC 2.7.7.27), encoded by Haemophilus_influenzae_477__.RAST.CDS.316 and unknown gene.
- ATP + D-Tagatose 6-phosphate -> ADP + H+ + D-Tagatose 1,6-biphosphate in the cytoplasm. Phosphofructokinase (EC 2.7.1.11), encoded by (Haemophilus_influenzae_477__.RAST.CDS.1544 and unknown gene) or Haemophilus_influenzae_477__.RAST.CDS.741.
- D-Glycerate 2-phosphate <-> 3-Phospho-D-glycerate in the cytoplasm. Phosphoglycerate Mutase (EC 5.4.2.1, 5.4.2.11, 5.4.2.12), encoded by Haemophilus_influenzae_477__.RAST.CDS.966.

Genes: Haemophilus_influenzae_477__.RAST.CDS.790, Haemophilus_influenzae_477__.RAST.CDS.1619, Haemophilus_influenzae_477__.RAST.CDS.1743, Haemophilus_influenzae_477__.RAST.CDS.530, Haemophilus_influenzae_477__.RAST.CDS.1544, Haemophilus_influenzae_477__.RAST.CDS.79, Haemophilus_influenzae_477__.RAST.CDS.162, Haemophilus_influenzae_477__.RAST.CDS.902, Haemophilus_influenzae_477__.RAST.CDS.1029, Haemophilus_influenzae_477__.RAST.CDS.316, Haemophilus_influenzae_477__.RAST.CDS.1023, Haemophilus_influenzae_477__.RAST.CDS.430, Haemophilus_influenzae_477__.RAST.CDS.431, Haemophilus_influenzae_477__.RAST.CDS.741, Haemophilus_influenzae_477__.RAST.CDS.1620, Haemophilus_influenzae_477__.RAST.CDS.966, Haemophilus_influenzae_477__.RAST.CDS.82, Haemophilus_influenzae_477__.RAST.CDS.1754